Pathway: Efferocytosis - Dyella caseinilytica
KEGG pathway dcs04148
Organism: Dyella caseinilytica (Prokaryotes > Bacteria > other Gammaproteobacteria > Dyella)
Derived from the reference map by orthology, which does not show that the pathway is active here.
Class: Cellular Processes > Transport and catabolism

Genes:
  rocF (ISN74_16185): arginase [K01476; EC 3.5.3.1]
  petA (ISN74_03290): ubiquinol-cytochrome c reductase iron-sulfur subunit [K00411; EC 7.1.1.8]
